# Two-component system - Paraprevotella clara
KEGG pathway pclr02020
Organism: Paraprevotella clara (Prokaryotes > Bacteria > Bacteroidota > Paraprevotella)
Genes are placed on KEGG's reference pathway by orthology. The organism may not use every step.
Class: Environmental Information Processing > Signal transduction

## Interactions and regulation (reference wiring, genes placed by orthology)
  Key: -> activation, -| inhibition, => induced expression, =| repressed expression, --- binding, -+- dissociation, ..> indirect effect, -/- lost interaction, ... state change.
  Orthophosphate is linked to rprX (relation type not given)
  Potassium cation -> PC1C4_20480 [kdpD]

## Genes
  rprX (PC1C4_29950): sensor protein RprX [K07636; EC 2.7.13.3]
  PC1C4_08640: alkaline phosphatase [K01077; EC 3.1.3.1]
  PC1C4_20480: hypothetical protein [K07646; EC 2.7.13.3]
  kdpA (PC1C4_20420): potassium-transporting ATPase potassium-binding subunit [K01546]
  kdpB (PC1C4_20430): potassium-transporting ATPase ATP-binding subunit [K01547; EC 7.2.2.6]
  kdpC (PC1C4_20440): potassium-transporting ATPase KdpC subunit [K01548]
  dnaA (PC1C4_00010): chromosomal replication initiator protein DnaA [K02313]
  PC1C4_08830: hypothetical protein [K08641; EC 3.4.13.22]
  PC1C4_12920: nitrogen regulatory protein P-II [K04751]
  PC1C4_12940: glutamine synthetase [K01915; EC 6.3.1.2]
  PC1C4_24500: glutamine synthetase [K01915; EC 6.3.1.2]
  PC1C4_14310: sigma-54-dependent Fis family transcriptional regulator [K07713]
  PC1C4_15740: sigma-54-dependent Fis family transcriptional regulator [K07713]
  PC1C4_19070: sigma-54-dependent Fis family transcriptional regulator [K07713]
  PC1C4_19240: sigma-54-dependent Fis family transcriptional regulator [K07713]
  PC1C4_26420: sigma-54-dependent Fis family transcriptional regulator [K07713]
  PC1C4_05400: RNA polymerase sigma-54 factor [K03092]
  PC1C4_16210: cytochrome d ubiquinol oxidase subunit I [K00425; EC 7.1.1.7]
  PC1C4_16200: cytochrome D ubiquinol oxidase subunit II [K00426; EC 7.1.1.7]
  PC1C4_11620: alkaline protease [K12340]
  PC1C4_17090: membrane protein [K12340]
  PC1C4_17230: membrane protein [K12340]
  PC1C4_19510: membrane protein [K12340]
  PC1C4_23620: transporter [K12340]
  PC1C4_25460: membrane protein [K12340]
  PC1C4_27560: membrane protein [K12340]
  PC1C4_28330: polysaccharide export outer membrane protein [K01991]
  PC1C4_15910: phosphotyrosine protein phosphatase [K25307; EC 3.1.3.48]
  PC1C4_28590: UDP-N-acetyl glucosamine 2-epimerase [K01791; EC 5.1.3.14]
  PC1C4_28580: UDP-N-acetyl-D-mannosamine dehydrogenase [K02472; EC 1.1.1.336]
  PC1C4_04050: DNA-directed RNA polymerase sigma-70 factor [K23514]
  PC1C4_08730: RNA polymerase sigma-70 factor [K23514]
